Pathway: Porphyrin metabolism - Xanthomonas hyacinthi
KEGG pathway xhy00860
Organism: Xanthomonas hyacinthi (Prokaryotes > Bacteria > other Gammaproteobacteria > Xanthomonas)
Derived from the reference map by orthology, which does not show that the pathway is active here.
Only part of this genome's gene assignments is listed here.
Class: Metabolism > Metabolism of cofactors and vitamins

Porphyrins are a group of chemical compounds with the backbone ring structure consisting of four linked pyrrole units. Metal complexes of porphyrins, as well as those of corrinoids with the one-carbon shorter ring structure, play important biological roles. They include iron-containing heme, magnesium-containing chlorophyll, nickel-containing coenzyme F430 and cobalt-containing cobamide (such as vitamin B12 coenzyme) as shown in this map.

## Heme biosynthesis, plants and bacteria, glutamate => heme (module M00121, complete in this genome)
1) L-Glutamate => L-Glutamyl-tRNA(Glu). tRNA(Glu) + L-Glutamate + ATP <=> L-Glutamyl-tRNA(Glu) + Diphosphate + AMP (R05578, EC 6.1.1.17). Catalysed by glutamyl-tRNA synthetase: gltX (FZ025_21325).
2) L-Glutamyl-tRNA(Glu) => (S)-4-Amino-5-oxopentanoate. Reaction R04109.
3) (S)-4-Amino-5-oxopentanoate => 5-Aminolevulinate. 5-Aminolevulinate <=> (S)-4-Amino-5-oxopentanoate (R02272, EC 5.4.3.8). Catalysed by glutamate-1-semialdehyde 2,1-aminomutase: hemL (FZ025_13095).
4) 5-Aminolevulinate => Porphobilinogen. 2 5-Aminolevulinate <=> Porphobilinogen + 2 H2O (R00036, EC 4.2.1.24). Catalysed by porphobilinogen synthase: hemB (FZ025_10925).
5) Porphobilinogen => Hydroxymethylbilane. 4 Porphobilinogen + H2O <=> Hydroxymethylbilane + 4 Ammonia (R00084, EC 2.5.1.61). Catalysed by hydroxymethylbilane synthase: hemC (FZ025_11910).
6) Hydroxymethylbilane => Uroporphyrinogen III. Hydroxymethylbilane <=> Uroporphyrinogen III + H2O (R03165, EC 4.2.1.75). Catalysed by uroporphyrinogen-III synthase: FZ025_09060.
7) Uroporphyrinogen III => Coproporphyrinogen III. Reaction R03197.
8) Coproporphyrinogen III => Protoporphyrinogen IX. Coproporphyrinogen III + Oxygen <=> Protoporphyrinogen IX + 2 CO2 + 2 H2O (R03220, EC 1.3.3.3). Catalysed by coproporphyrinogen III oxidase: hemF (FZ025_10070). Alternatively: Coproporphyrinogen III + 2 S-Adenosyl-L-methionine <=> Protoporphyrinogen IX + 2 CO2 + 2 L-Methionine + 2 5'-Deoxyadenosine (R06895, EC 1.3.98.3). Catalysed by oxygen-independent coproporphyrinogen III oxidase: hemN (FZ025_01795).
9) Protoporphyrinogen IX => Protoporphyrin. Protoporphyrinogen IX + 3 Acceptor <=> Protoporphyrin + 3 Reduced acceptor (R12605, EC 1.3.99.-). Catalysed by protoporphyrinogen IX oxidase: FZ025_15755.
10) Protoporphyrin => Heme. Reaction R00310.

## Siroheme biosynthesis, glutamyl-tRNA => siroheme (module M00846, partly present)
1) L-Glutamyl-tRNA(Glu) => (S)-4-Amino-5-oxopentanoate. Reaction R04109.
2) (S)-4-Amino-5-oxopentanoate => 5-Aminolevulinate. Reaction R02272 (hemL), as in step 3 of module M00121.
3) 5-Aminolevulinate => Porphobilinogen. Reaction R00036 (hemB), as in step 4 of module M00121.
4) Porphobilinogen => Hydroxymethylbilane. Reaction R00084 (hemC), as in step 5 of module M00121.
5) Hydroxymethylbilane => Uroporphyrinogen III. Reaction R03165 (FZ025_09060), as in step 6 of module M00121.
6) Uroporphyrinogen III => Precorrin 2. 2 S-Adenosyl-L-methionine + Uroporphyrinogen III <=> 2 S-Adenosyl-L-homocysteine + Precorrin 2 (R03194, EC 2.1.1.107). Catalysed by uroporphyrin-III C-methyltransferase / precorrin-2 dehydrogenase / sirohydrochlorin ferrochelatase: cobA (FZ025_14350); uroporphyrin-III C-methyltransferase: cobA (FZ025_11840).
7) Precorrin 2 => Sirohydrochlorin. Precorrin 2 + NAD+ <=> Sirohydrochlorin + NADH + H+ (R03947, EC 1.3.1.76). Catalysed by uroporphyrin-III C-methyltransferase / precorrin-2 dehydrogenase / sirohydrochlorin ferrochelatase: cobA.
8) Sirohydrochlorin => Siroheme. Siroheme + 2 H+ <=> Fe2+ + Sirohydrochlorin (R02864, EC 4.99.1.4). Catalysed by uroporphyrin-III C-methyltransferase / precorrin-2 dehydrogenase / sirohydrochlorin ferrochelatase: cobA.

## Further reactions
  Fe2+ => Fe3+. Oxygen + 4 Fe2+ + 4 H+ <=> 4 Fe3+ + 2 H2O (R00078, EC 1.16.3.1). Catalysed by bacterioferritin: bfr (FZ025_07505), bfr (FZ025_15915).
  Heme => Biliverdin-IX-delta + Fe2+. Heme + 3 Reduced acceptor + 3 Oxygen <=> Biliverdin-IX-delta + CO + Fe2+ + 3 Acceptor + 3 H2O (R11816, EC 1.14.99.58). Catalysed by heme oxygenase (biliverdin-IX-beta and delta-forming): FZ025_13240.
  Heme => Biliverdin-IX-beta + Fe2+. Heme + 3 Reduced acceptor + 3 Oxygen <=> Biliverdin-IX-beta + CO + Fe2+ + 3 Acceptor + 3 H2O (R11817, EC 1.14.99.58). Catalysed by heme oxygenase (biliverdin-IX-beta and delta-forming): FZ025_13240.

## Modules complete in this genome
  Heme biosynthesis, plants and bacteria, glutamate => heme (M00121)
